Fatty acid beta-oxidation in Devosia equisanguinis

Class: Lipid metabolism. Proteins placed by automatic annotation (unreviewed entries).

Member: long-chain-acyl-CoA dehydrogenase (EC 1.3.8.8); medium-chain acyl-CoA dehydrogenase (EC 1.3.8.7). Genes: fadE (DEVEQU_02263, A0A3S5D3G6)
  a long-chain 2,3-saturated fatty acyl-CoA + oxidized [electron-transfer flavoprotein] + H(+) = a long-chain (2E)-enoyl-CoA + reduced [electron-transfer flavoprotein] [RHEA:17721]
  a medium-chain 2,3-saturated fatty acyl-CoA + oxidized [electron-transfer flavoprotein] + H(+) = a medium-chain (2E)-enoyl-CoA + reduced [electron-transfer flavoprotein] [RHEA:14477]
Member: 3-hydroxyacyl-CoA dehydrogenase (EC 1.1.1.35). Genes: fadJ (DEVEQU_01555, A0A447IA64)
  a (3S)-3-hydroxyacyl-CoA + NAD(+) = a 3-oxoacyl-CoA + NADH + H(+) [RHEA:22432]
